One subsystem of AGORA2 Bacteroides caccae ERR2221107, a genome-scale metabolic model of Bacteroides caccae ERR2221107, version 2.01: 7 reactions and 5 genes.

reaction | equation | compartment | EC | gene rule | PMID
L,L-diaminopimelate aminotransferase | LL-2,6-Diaminoheptanedioate + 2-Oxoglutarate <-> L-glutamate + H2O + H+ + 2,3,4,5-Tetrahydrodipicolinate | cytosol | 2.6.1.83 | ERR2221107.contigs.RAST.CDS.1443 | -
Dihydrodipicolinate reductase (NADPH), reversible | 2,3-Dihydrodipicolinate + H+ + NADPH <-> NADP+ + 2,3,4,5-Tetrahydrodipicolinate | cytosol | 1.3.1.26 | - | -
diaminopimelate epimerase | LL-2,6-Diaminoheptanedioate <-> meso-2,6-Diaminoheptanedioate | cytosol | 5.1.1.7 | ERR2221107.contigs.RAST.CDS.1442 | -
diaminopimelate decarboxylase | meso-2,6-Diaminoheptanedioate + H+ -> CO2 + L-lysine | cytosol | 4.1.1.20 | ERR2221107.contigs.RAST.CDS.3773 or ERR2221107.contigs.RAST.CDS.463 | -
Lysine 2,3-aminomutase (EC 5.4.3.2) | L-lysine <-> (3S)-3,6-Diaminohexanoate | cytosol | 5.4.3.2 | ERR2221107.contigs.RAST.CDS.2377 | -
dihydrodipicolinate synthase | L-Aspartate 4-semialdehyde + Pyruvate -> 2,3-Dihydrodipicolinate + 2 H2O + H+ | cytosol | 4.3.3.7 | - | -
L-2-Amino-6-oxopimelate conversion to 2,3,4,5-Tetrahydrodipicolinate (spontaneous) | L-2-Amino-6-oxopimelate -> H2O + H+ + 2,3,4,5-Tetrahydrodipicolinate | cytosol | - | - | -

Genes: ERR2221107.contigs.RAST.CDS.1443, ERR2221107.contigs.RAST.CDS.3773, ERR2221107.contigs.RAST.CDS.463, ERR2221107.contigs.RAST.CDS.1442, ERR2221107.contigs.RAST.CDS.2377

Subsystem: Lysine metabolism